EIF5A hypusination in Venustampulla echinocandica

Class: Protein modification. Proteins placed by automatic annotation (unreviewed entries).

Member: deoxyhypusine monooxygenase (EC 1.14.99.29). Genes: LIA1 (BP5553_10172, A0A370TAI7)
  [eIF5A protein]-deoxyhypusine + AH2 + O2 = [eIF5A protein]-hypusine + A + H2O [RHEA:14101]
